23S rRNA modification in Silvimonas soli 17-6

Genome GCF_030035605.1 (Betaproteobacteria); 9 of 12 orthologous groups present.

- RlmE, 23S rRNA U2552 (ribose-2'-O)-methylase RlmE/FtsJ (COG0293; EC 2.1.1.166): N7220_RS04435 (WP_283150258.1, 206 aa)
- RlmH, 23S rRNA pseudoU1915 N3-methylase RlmH (COG1576; EC 2.1.1.177): N7220_RS09075 (WP_283151130.1, 156 aa)
- RlmJ, 23S rRNA A2030 N6-methylase RlmJ (COG2961; EC 2.1.1.266): N7220_RS16165 (WP_283148549.1, 281 aa)
- RlmK, 23S rRNA G2069 N7-methylase RlmK or C1962 C5-methylase RlmI (COG1092; EC 2.1.1.264): N7220_RS09850 (WP_283151281.1, 338 aa), N7220_RS14705 (WP_283148271.1, 312 aa)
- RlmL, 23S rRNA G2445 N2-methylase RlmL (COG0116; EC 2.1.1.173): N7220_RS20725 (WP_308446572.1, 772 aa)
- RlmM, 23S rRNA C2498 (ribose-2'-O)-methylase RlmM (COG2933; EC 2.1.1.186): N7220_RS18245 (WP_283148956.1, 349 aa)
- RlmN, 23S rRNA A2503 and tRNA A37 adenine C2-methylase RlmN (COG0820; EC 2.1.1.192): N7220_RS01415 (WP_283149688.1, 374 aa)
- RlhA, 23S rRNA C2501 and tRNA U34 5'-hydroxylation protein RlhA/YrrN/YrrO (COG0826): N7220_RS04615 (WP_283150291.1, 450 aa), N7220_RS08930 (WP_283151104.1, 332 aa), N7220_RS08935 (WP_283151105.1, 296 aa)
- RluA, 23S rRNA- or tRNA-specific pseudouridine synthase RluA (COG0564; EC 5.4.99.28;EC 5.4.99.29): N7220_RS03960 (WP_283150175.1, 352 aa), N7220_RS05225 (WP_283150407.1, 240 aa), N7220_RS09080 (WP_283151131.1, 241 aa), N7220_RS15460 (WP_283148413.1, 340 aa), N7220_RS16250 (WP_283148566.1, 304 aa)
Not found in this genome: RlmF (COG3129), MrnC (COG1939), YhaM (COG3481)
